Organism: Azospirillum humicireducens. Proteins placed by automatic annotation (unreviewed entries).

Member: lipid IVA 3-deoxy-D-manno-octulosonic acid transferase (EC 2.4.99.12). Genes: A6A40_02155 (A0A160JIP5)
  lipid IVA (E. coli) + CMP-3-deoxy-beta-D-manno-octulosonate = alpha-Kdo-(2->6)-lipid IVA (E. coli) + CMP + H(+) [RHEA:28066]

Pathway: LPS core biosynthesis (bacterial outer membrane biogenesis) in Azospirillum humicireducens.
